Organism: Oryza sativa ssp. japonica
Source: MapMan bin assignment (PLAZA 5.0)

Genes assigned to this bin (1):
- LOC4346318 (dihydroxy-acid dehydratase, chloroplastic)

MapMan bin: Amino acid metabolism > biosynthesis > pyruvate family > pyruvate-derived amino acids > dihydroxy-acid dehydratase
Identifier: 4.1.3.2.3
Parent bin: Amino acid metabolism > biosynthesis > pyruvate family > pyruvate-derived amino acids
